# Clade-specific metabolism

Organism: Aquilegia oxysepala
Source: MapMan bin assignment (PLAZA 5.0)

Clade-specific metabolism > Brassicaceae (14):
Aqoxy7G00694, Aqoxy3G04179, Aqoxy7G03271, Aqoxy2G01042, Aqoxy1G01564, Aqoxy5G01348, Aqoxy4G02708, Aqoxy4G02420, Aqoxy5G00139, Aqoxy6G02753, Aqoxy6G00821, Aqoxy7G00850, Aqoxy7G03272, Aqoxy1G01546

Identifier: 30
Child terms with annotated genes: Clade-specific metabolism > Brassicaceae (14)
